Protein biosynthesis > ribosome biogenesis > large ribosomal subunit (LSU) > LSU proteome > component RPP3
Oryza alta, MapMan bin assignment (PLAZA 5.0)

Identifier: 17.1.2.1.48
Parent bin: Protein biosynthesis > ribosome biogenesis > large ribosomal subunit (LSU) > LSU proteome

Genes assigned to this bin (3):
- GWHGAZTO089120
- GWHGAZTO054042
- GWHGAZTO073498
